Pathway: Benzoate degradation - Photobacterium piscicola
KEGG pathway ppil00362
Organism: Photobacterium piscicola (Prokaryotes > Bacteria > other Gammaproteobacteria > Photobacterium)
The steps and any description are KEGG's general ones. This genome's genes are matched to them by orthology.
Only part of this genome's gene assignments is listed here.
Class: Metabolism > Xenobiotics biodegradation and metabolism

Reactions:
Cyclohexane-1-carboxylate => trans-4-Hydroxycyclohexanecarboxylate. Cyclohexane-1-carboxylate + 2 Reduced ferredoxin + Oxygen + 2 H+ <=> trans-4-Hydroxycyclohexanecarboxylate + 2 Oxidized ferredoxin + H2O (R13327, EC 1.14.15.40). Catalysed by ferredoxin, 2Fe-2S: fdx (ACJZU6_12930).
3-Oxoadipyl-CoA => Succinyl-CoA + Acetyl-CoA. Succinyl-CoA + Acetyl-CoA <=> CoA + 3-Oxoadipyl-CoA (R00829, EC 2.3.1.16). Catalysed by acetyl-CoA acyltransferase: fadA (ACJZU6_01790), fadI (ACJZU6_12005).
3-Hydroxypimeloyl-CoA => 3-Oxopimeloyl-CoA. 3-Hydroxypimeloyl-CoA + NAD+ <=> 3-Oxopimeloyl-CoA + NADH + H+ (R05305, EC 1.1.1.35). Catalysed by 3-hydroxyacyl-CoA dehydrogenase / enoyl-CoA hydratase / 3-hydroxybutyryl-CoA epimerase: fadJ (ACJZU6_12000); 3-hydroxyacyl-CoA dehydrogenase / enoyl-CoA hydratase / 3-hydroxybutyryl-CoA epimerase / enoyl-CoA isomerase: fadB (ACJZU6_01795).
3-Oxopimeloyl-CoA => Glutaryl-CoA. 3-Oxopimeloyl-CoA + CoA <=> Glutaryl-CoA + Acetyl-CoA (R05586, EC 2.3.1.16). Catalysed by acetyl-CoA acyltransferase: fadA, fadI.
Crotonoyl-CoA => (S)-3-Hydroxybutanoyl-CoA. (S)-3-Hydroxybutanoyl-CoA <=> Crotonoyl-CoA + H2O (R03026, EC 4.2.1.17). Catalysed by 3-hydroxyacyl-CoA dehydrogenase / enoyl-CoA hydratase / 3-hydroxybutyryl-CoA epimerase: fadJ; 3-hydroxyacyl-CoA dehydrogenase / enoyl-CoA hydratase / 3-hydroxybutyryl-CoA epimerase / enoyl-CoA isomerase: fadB.
Acetoacetyl-CoA => Acetyl-CoA. 2 Acetyl-CoA <=> CoA + Acetoacetyl-CoA (R00238, EC 2.3.1.16). Catalysed by acetyl-CoA acyltransferase: fadA, fadI.
